IMP biosynthesis via salvage pathway in Afifella marina DSM 2698

Class: Purine metabolism. Proteins placed by automatic annotation (unreviewed entries).

Sub-pathway: IMP from hypoxanthine
Step 1 of 1: hypoxanthine phosphoribosyltransferase (EC 2.4.2.8). Genes: SAMN03080610_02543 (A0A1G5NQZ2)
  IMP + diphosphate = hypoxanthine + 5-phospho-alpha-D-ribose 1-diphosphate [RHEA:17973]
  GMP + diphosphate = guanine + 5-phospho-alpha-D-ribose 1-diphosphate [RHEA:25424]
